sulfate activation for sulfonation

Organism: Synechococcus elongatus PCC 7942
Source: SynelCyc 26.5
This pathway was predicted computationally in this organism.

Steps:
1. H+ + sulfate + ATP => adenosine 5'-phosphosulfate + diphosphate (EC 2.7.7.4; SULFATE-ADENYLYLTRANS-RXN)
   enzyme: sulfate adenylyltransferase, encoded by sat (SYNPCC7942_0295); inhibited by p-nitrophenyl sulfate (competitive); evidence: experimental, PMID 16999035
2. adenosine 5'-phosphosulfate + ATP => H+ + 3'-phosphoadenylyl-sulfate + ADP (EC 2.7.1.25; ADENYLYLSULFKIN-RXN)
   enzyme: adenylylsulfate kinase, encoded by cysC (SYNPCC7942_0939)

Genes (2): sat, cysC

Identifier: PWY-5340
Synonyms: sulfation pathway
Pathway class: Metabolite Activation; Sulfur Compound Metabolism
Part of: sulfate reduction I (assimilatory)
Evidence: computational
